Phospholipid metabolism in Kosakonia oryziphila

Class: Lipid metabolism. Proteins placed by automatic annotation (unreviewed entries).

Member: acyl phosphate:glycerol-3-phosphate acyltransferase (EC 2.3.1.275). Genes: plsY (GA0061070_10709, A0A1C4GHW2)
  an acyl phosphate + sn-glycerol 3-phosphate = a 1-acyl-sn-glycero-3-phosphate + phosphate [RHEA:34075]
Member: phosphate acyltransferase (EC 2.3.1.274). Genes: plsX (GA0061070_103814, A0A1C4FKC3)
  a fatty acyl-[ACP] + phosphate = an acyl phosphate + holo-[ACP] [RHEA:42292]
